MapMan bin: Protein biosynthesis > organelle machinery > plastidial ribosome > large ribosomal subunit proteome > component psRPL1
Species: Trifolium pratense
Database: MapMan bin assignment (PLAZA 5.0)
Identifier: 17.7.2.1.1
Parent bin: Protein biosynthesis > organelle machinery > plastidial ribosome > large ribosomal subunit proteome

Genes assigned to this bin (1):
- TPR.G30166
